Pathway: Fatty acid biosynthesis - Sediminibacterium longum
KEGG pathway slog00061
Organism: Sediminibacterium longum (Prokaryotes > Bacteria > Bacteroidota > Sediminibacterium)
Projected from a reference pathway through KEGG orthologs, so not all of it need apply to this organism.
Only part of this genome's gene assignments is listed here.
Class: Metabolism > Lipid metabolism

[Reactions]
* Acetyl-[acyl-carrier protein] + Malonyl-[acyl-carrier protein] => Acetoacetyl-[acp]. Acetyl-[acyl-carrier protein] + Malonyl-[acyl-carrier protein] <=> Acetoacetyl-[acp] + CO2 + Acyl-carrier protein (R04355, EC 2.3.1.179). Catalysed by 3-oxoacyl-[acyl-carrier-protein] synthase II: fabF (KACHI17_14450).
* Butyryl-[acp] + Malonyl-[acyl-carrier protein] => 3-Oxohexanoyl-[acp]. Butyryl-[acp] + Malonyl-[acyl-carrier protein] <=> 3-Oxohexanoyl-[acp] + CO2 + Acyl-carrier protein (R04952, EC 2.3.1.179). Catalysed by 3-oxoacyl-[acyl-carrier-protein] synthase II: fabF.
* Hexanoyl-[acp] + Malonyl-[acyl-carrier protein] => 3-Oxooctanoyl-[acp]. Hexanoyl-[acp] + Malonyl-[acyl-carrier protein] <=> 3-Oxooctanoyl-[acp] + CO2 + Acyl-carrier protein (R04957, EC 2.3.1.179). Catalysed by 3-oxoacyl-[acyl-carrier-protein] synthase II: fabF.
* Octanoyl-[acp] + Malonyl-[acyl-carrier protein] => 3-Oxodecanoyl-[acp]. Octanoyl-[acp] + Malonyl-[acyl-carrier protein] <=> 3-Oxodecanoyl-[acp] + CO2 + Acyl-carrier protein (R04960, EC 2.3.1.179). Catalysed by 3-oxoacyl-[acyl-carrier-protein] synthase II: fabF.
* Decanoyl-[acp] + Malonyl-[acyl-carrier protein] => 3-Oxododecanoyl-[acp]. Decanoyl-[acp] + Malonyl-[acyl-carrier protein] <=> 3-Oxododecanoyl-[acp] + CO2 + Acyl-carrier protein (R04963, EC 2.3.1.179). Catalysed by 3-oxoacyl-[acyl-carrier-protein] synthase II: fabF.
* Dodecanoyl-[acyl-carrier protein] + Malonyl-[acyl-carrier protein] => 3-Oxotetradecanoyl-[acp]. Dodecanoyl-[acyl-carrier protein] + Malonyl-[acyl-carrier protein] <=> 3-Oxotetradecanoyl-[acp] + CO2 + Acyl-carrier protein (R04726, EC 2.3.1.179). Catalysed by 3-oxoacyl-[acyl-carrier-protein] synthase II: fabF.
* Tetradecanoyl-[acp] + Malonyl-[acyl-carrier protein] => 3-Oxohexadecanoyl-[acp]. Tetradecanoyl-[acp] + Malonyl-[acyl-carrier protein] <=> 3-Oxohexadecanoyl-[acp] + CO2 + Acyl-carrier protein (R04968, EC 2.3.1.179). Catalysed by 3-oxoacyl-[acyl-carrier-protein] synthase II: fabF.
* Acyl-[acyl-carrier protein] + Malonyl-[acyl-carrier protein] => 3-Oxoacyl-[acyl-carrier protein]. Acyl-[acyl-carrier protein] + Malonyl-[acyl-carrier protein] <=> 3-Oxoacyl-[acyl-carrier protein] + CO2 + Acyl-carrier protein (R02768, EC 2.3.1.179). Catalysed by 3-oxoacyl-[acyl-carrier-protein] synthase II: fabF.
* Hexadecanoyl-[acp] + Malonyl-[acyl-carrier protein] => 3-Oxostearoyl-[acp]. Hexadecanoyl-[acp] + Malonyl-[acyl-carrier protein] <=> 3-Oxostearoyl-[acp] + Acyl-carrier protein + CO2 (R07762, EC 2.3.1.179). Catalysed by 3-oxoacyl-[acyl-carrier-protein] synthase II: fabF.
